Inflammatory bowel disease - Ochotona curzoniae (black-lipped pika)
KEGG pathway ocz05321
Organism: Ochotona curzoniae (black-lipped pika) (Eukaryotes > Animals > Mammals > Lagomorpha)
Genes are placed on KEGG's reference pathway by orthology. The organism may not use every step.
Class: Human Diseases > Immune disease

Inflammatory bowel disease (IBD), which includes Crohn disease (CD) and ulcerative colitis (UC), is characterized by chronic inflammation of the gastrointestinal tract due to environmental and genetic factors, infectious microbes, and the dysregulated immune system. Although many environmental factors (for example, geographic locations, smoking, etc.) affect the development of IBD, the most crucial might be the luminal (external) environment of the epithelial cells. There are pathogens that are found in increasing frequency in IBD. The microbial components such as flagellin, peptidoglycan, and lipopolysaccharide are recognized by receptors such as toll-like receptors (TLRs) and nucleotide-binding oligomerization domain (NOD) proteins, and also by antigen-presenting cells (APCs) in genetically susceptible host. The TLR recognition triggers the activation of NF-kappaB, leading to an inflammatory response. APC-expressed gene NOD2 has been associated with Crohn disease. In case of mutations of NOD2, negative regulation of IL-12 production is reduced with the stimulation of muramyl dipeptide (MDP), leading to CD. In addition, the APC mediates the differentiation of naive T cells into effector T cells (Th1, Th17, Th2) and natural killer T (NKT) cells. Th1 and Th17 cells produce high levels of IFN-gamma and IL-17, -22, respectively, both of which promote CD. In contrast, Th2 cells produce IL-4, -5, -10, which together with IL-13 from NKT induce UC.

Interactions and regulation (reference wiring, genes placed by orthology)
TLR2 activates NFKB1/RELA.
NFKB1/RELA induces expression of TNF.
TLR4/121167648 [TLR4] activates NFKB1/RELA.
IFNG activates IFNGR1/IFNGR2.
IFNGR1/IFNGR2 activates STAT1.
STAT1 induces expression of TBX21.
TBX21 inhibits and induces expression of IL4/121167509 [IL4] and IL5/121167522 [IL5].
TBX21 induces expression of IL12RB2.
IL12RB2 activates STAT4.
IL12RB2 indirectly induces expression of IL18R1/IL18RAP.
STAT4 induces expression of IL2.
IL18R1/IL18RAP indirectly activates JUN and NFKB1/RELA.
JUN induces expression of IFNG.
NFKB1/RELA induces expression of IFNG.
IL18 activates IL18R1/IL18RAP.
NFKB1/RELA induces expression of IL12A/IL12B.
IL12A/IL12B activates IL12RB2 and IL12RB1.
IL12RB1 activates STAT4.
IL12RB1 indirectly induces expression of IL18R1/IL18RAP.
121158232 [MHC2] group (121158232 [MHC2], 121158238 [MHC2], 121158239 [MHC2], 121158240 [MHC2], 121158241 [MHC2], 121158324 [MHC2], 121158325 [MHC2], 121158473 [MHC2], 121159483 [MHC2], 121159484 [MHC2], 121159485 [MHC2], 121159486 [MHC2], 121159488 [MHC2], 121159490 [MHC2], 121161967 [MHC2], 121161972 [MHC2], 121161973 [MHC2], 121161975 [MHC2], 121167171 [MHC2], 121167172 [MHC2], 121167797 [MHC2]) activates 121148334 [TRAV].
TGFB1 group (TGFB1, TGFB2, TGFB3, 121153777 [TGFB1]) indirectly activates SMAD2/SMAD3.
IL6 indirectly activates 121166575 [STAT3]/121170050 [STAT3].
121166575 [STAT3]/121170050 [STAT3] induces expression of IL21.
IL21 activates IL21R.
IL21R activates 121166575 [STAT3]/121170050 [STAT3].
121166575 [STAT3]/121170050 [STAT3] indirectly activates IL23R.
IL23R activates 121166575 [STAT3]/121170050 [STAT3].
121166575 [STAT3]/121170050 [STAT3] induces expression of RORC and RORA.
RORA induces expression of IL17A/IL17F and IL22.
RORC induces expression of IL17A/IL17F and IL22.
FOXP3 inhibits RORC.
IL23A activates IL23R and IL12RB1.
IL12RB1 activates 121166575 [STAT3]/121170050 [STAT3].
IL4/121167509 [IL4] activates IL4R and IL2RG.
IL2RG activates STAT6.
STAT6 induces expression of IL10.
IL4R activates STAT6.
MAF induces expression of IL4/121167509 [IL4].
NFATC1 induces expression of IL4/121167509 [IL4].
TGFB1 group indirectly activates FOXP3.

Genes
NFKB1 (121146973): nuclear factor NF-kappa-B p105 subunit [K02580]
TNF (121161949): tumor necrosis factor superfamily, member 2 [K03156]
IL1A (121165366): interleukin 1 alpha [K04383]
NFATC1 (121159741): nuclear factor of activated T-cells, cytoplasmic 1 [K04446]
JUN (121155248): transcription factor AP-1 [K04448]
SMAD2 (121159669): mothers against decapentaplegic homolog 2 [K04500]
IL1B (121165081): interleukin 1 beta [K04519]
IFNG (121162848): interferon gamma [K04687]
121166575: signal transducer and activator of transcription 3 [K04692]
121170050: signal transducer and activator of transcription 3 [K04692]
RELA (121150118): transcription factor p65 [K04735]
IL12RB1 (121163289): interleukin-12 receptor subunit beta-1 [K05063]
IL12RB2 (121155217): interleukin-12 receptor subunit beta-2 [K05064]
IL23R (121155218): interleukin-23 receptor [K05065]
IL2RG (121169857): cytokine receptor common subunit gamma isoform X1 [K05070]
IL4R (121151595): interleukin-4 receptor subunit alpha isoform X1 [K05071]
IL21R (121151593): interleukin-21 receptor isoform X1 [K05075]
IFNGR1 (121146007): interferon gamma receptor 1 [K05132]
IFNGR2 (121156799): interferon gamma receptor 2 isoform X1 [K05133]
IL18R1 (121165229): (RefSeq) interleukin-18 receptor 1 [K05173]
IL18RAP (121165230): interleukin-18 receptor accessory protein isoform X1 [K05174]
IL6 (121145860): interleukin-6 [K05405]
IL12A (121152714): interleukin-12 subunit alpha [K05406]
IL12B (121153321): interleukin-12 subunit beta [K05425]
IL23A (121163113): interleukin-23 subunit alpha [K05426]
IL5 (121152497): interleukin-5 [K05428]
121167522: interleukin 5 [K05428]
IL2 (121147279): interleukin-2 [K05429]
IL4 (121153792): interleukin-4 isoform X1 [K05430]
121167509: interleukin 4 [K05430]
IL21 (121147398): interleukin-21 [K05434]
IL13 (121153781): interleukin-13 [K05435]
121167518: interleukin 13 [K05435]
IL10 (121159854): interleukin-10 [K05443]
IL22 (121162837): interleukin-22 [K05445]
IL18 (121154117): interleukin 18 [K05482]
IL17A (121158309): interleukin 17A [K05489]
IL17F (121158420): interleukin 17F [K05494]
121158232: HLA class II histocompatibility antigen, DR beta 3 chain-like [K06752]
121158238: H-2 class II histocompatibility antigen, E-S beta chain-like isoform X1 [K06752]
121158239: HLA class II histocompatibility antigen, DRB1 beta chain-like [K06752]
121158240: HLA class II histocompatibility antigen, DRB1 beta chain-like [K06752]
121158241: mamu class II histocompatibility antigen, DR alpha chain [K06752]
121158324: HLA class II histocompatibility antigen, DP beta 1 chain-like [K06752]
121158325: HLA class II histocompatibility antigen, DP alpha 1 chain [K06752]
121158473: HLA class II histocompatibility antigen, DP beta 1 chain-like [K06752]
121159483: RLA class II histocompatibility antigen, DP alpha-1 chain-like [K06752]
121159484: RLA class II histocompatibility antigen, DP alpha-1 chain-like [K06752]
121159485: HLA class II histocompatibility antigen, DQ beta 1 chain-like [K06752]
121159486: SLA class II histocompatibility antigen, DQ haplotype D alpha chain-like [K06752]
121159488: HLA class II histocompatibility antigen, DQ beta 2 chain-like [K06752]
121159490: SLA class II histocompatibility antigen, DQ haplotype D alpha chain-like [K06752]
121161967: HLA class II histocompatibility antigen, DO beta chain isoform X1 [K06752]
121161972: HLA class II histocompatibility antigen, DM beta chain [K06752]
121161973: HLA class II histocompatibility antigen, DM alpha chain [K06752]
121161975: HLA class II histocompatibility antigen, DO alpha chain isoform X1 [K06752]
121167171: HLA class II histocompatibility antigen, DP beta 1 chain-like [K06752]
121167172: HLA class II histocompatibility antigen, DP alpha 1 chain-like [K06752]
121167797: RLA class II histocompatibility antigen, DP beta chain-like [K06752]
RORA (121148588): RAR-related orphan receptor alpha [K08532]
RORC (121168761): RAR-related orphan receptor gamma [K08534]
MAF (121157891): transcription factor Maf [K09035]
TLR2 (121146964): (RefSeq) toll-like receptor 2 isoform X1 [K10159]
TLR4 (121144779): (RefSeq) toll-like receptor 4 isoform X1 [K10160]
121167648: toll-like receptor 4 isoform X1 [K10160]
FOXP3 (121168497): forkhead box P3 [K10163]
NOD2 (121158094): nucleotide-binding oligomerization domain-containing protein 2 [K10165]
TBX21 (121170135): T-box protein 21 [K10166]
121148334: T cell receptor alpha chain V region [K10784]
STAT1 (121150735): signal transducer and activator of transcription 1-alpha/beta isoform X1 [K11220]
STAT4 (121150738): signal transducer and activator of transcription 4 isoform X1 [K11222]
STAT6 (121158523): signal transducer and activator of transcription 6 [K11225]
TGFB1 (121153624): transforming growth factor beta-1 [K13375]
121153777: transforming growth factor beta-1 [K13375]
TGFB2 (121159879): transforming growth factor beta-2 [K13376]
TGFB3 (121153129): transforming growth factor beta-3 [K13377]
SMAD3 (121148733): mothers against decapentaplegic homolog 3 [K23605]
